A KEGG organism pathway
Organism: Nocardioides panacisoli (Prokaryotes > Bacteria > Actinomycetota > Nocardioides)
Derived from the reference map by orthology, which does not show that the pathway is active here.

[Reaction sequence 1]
1) Cob(II)yrinate a,c diamide => Adenosyl cobyrinate a,c diamide. 2 ATP + 2 Cob(II)yrinate a,c diamide + [Reduced NADPH---hemoprotein reductase] <=> 2 Triphosphate + 2 Adenosyl cobyrinate a,c diamide + [Oxidized NADPH---hemoprotein reductase] (R12184, EC 2.5.1.17). Catalysed by cob(I)alamin adenosyltransferase: KUV85_07990; cob(I)alamin adenosyltransferase: cobO (KUV85_07250).
2) Adenosyl cobyrinate a,c diamide => Adenosyl cobyrinate hexaamide. Adenosyl cobyrinate a,c diamide + 4 L-Glutamine + 4 ATP + 4 H2O <=> Adenosyl cobyrinate hexaamide + 4 L-Glutamate + 4 Orthophosphate + 4 ADP (R05225, EC 6.3.5.10). Catalysed by adenosylcobyric acid synthase: KUV85_07285.
3) Adenosyl cobyrinate hexaamide => Adenosyl cobinamide. ATP + Adenosyl cobyrinate hexaamide + (R)-1-Aminopropan-2-ol <=> ADP + Orthophosphate + Adenosyl cobinamide (R07302, EC 6.3.1.10). Catalysed by adenosylcobinamide-phosphate synthase: KUV85_07275.
4) Adenosyl cobinamide => Adenosyl cobinamide phosphate. Adenosyl cobinamide + ATP <=> Adenosyl cobinamide phosphate + ADP (R05221, EC 2.7.1.156). Catalysed by adenosylcobinamide kinase / adenosylcobinamide-phosphate guanylyltransferase: KUV85_07185. Alternatively: Adenosyl cobinamide + GTP <=> Adenosyl cobinamide phosphate + GDP (R06558, EC 2.7.1.156). Catalysed by adenosylcobinamide kinase / adenosylcobinamide-phosphate guanylyltransferase: KUV85_07185.
Alternative to steps 3-4: Adenosyl cobyrinate hexaamide => Adenosyl cobinamide phosphate. Adenosyl cobyrinate hexaamide + D-1-Aminopropan-2-ol O-phosphate + ATP <=> Adenosyl cobinamide phosphate + ADP + Orthophosphate (R06529, EC 6.3.1.10). Catalysed by adenosylcobinamide-phosphate synthase: KUV85_07275.
5) Adenosyl cobinamide phosphate => Adenosine-GDP-cobinamide. Adenosyl cobinamide phosphate + GTP <=> Adenosine-GDP-cobinamide + Diphosphate (R05222, EC 2.7.7.62). Catalysed by adenosylcobinamide kinase / adenosylcobinamide-phosphate guanylyltransferase: KUV85_07185.
6) New starting compound: Dimethylbenzimidazole => N1-(5-Phospho-alpha-D-ribosyl)-5,6-dimethylbenzimidazole. Nicotinate D-ribonucleotide + Dimethylbenzimidazole <=> Nicotinate + N1-(5-Phospho-alpha-D-ribosyl)-5,6-dimethylbenzimidazole + H+ (R04148, EC 2.4.2.21). Catalysed by nicotinate-nucleotide--dimethylbenzimidazole phosphoribosyltransferase: cobT (KUV85_07175).
7) N1-(5-Phospho-alpha-D-ribosyl)-5,6-dimethylbenzimidazole => alpha-Ribazole. N1-(5-Phospho-alpha-D-ribosyl)-5,6-dimethylbenzimidazole + H2O <=> alpha-Ribazole + Orthophosphate (R04594, EC 3.1.3.73). Catalysed by ribonuclease H / adenosylcobalamin/alpha-ribazole phosphatase: KUV85_07200.
8) Adenosine-GDP-cobinamide + alpha-Ribazole => Cobamide coenzyme. Cobamide coenzyme + GMP <=> Adenosine-GDP-cobinamide + alpha-Ribazole (R05223, EC 2.7.8.26). Catalysed by adenosylcobinamide-GDP ribazoletransferase: KUV85_07180.

[Reaction sequence 2]
1) L-Glutamyl-tRNA(Glu) => (S)-4-Amino-5-oxopentanoate. L-Glutamyl-tRNA(Glu) + NADPH + H+ <=> (S)-4-Amino-5-oxopentanoate + tRNA(Glu) + NADP+ (R04109, EC 1.2.1.70). Catalysed by glutamyl-tRNA reductase: KUV85_15815.
2) (S)-4-Amino-5-oxopentanoate => 5-Aminolevulinate. 5-Aminolevulinate <=> (S)-4-Amino-5-oxopentanoate (R02272, EC 5.4.3.8). Catalysed by glutamate-1-semialdehyde 2,1-aminomutase: hemL (KUV85_15845).
3) 5-Aminolevulinate => Porphobilinogen. 2 5-Aminolevulinate <=> Porphobilinogen + 2 H2O (R00036, EC 4.2.1.24). Catalysed by porphobilinogen synthase: hemB (KUV85_15830).
4) Porphobilinogen => Hydroxymethylbilane. 4 Porphobilinogen + H2O <=> Hydroxymethylbilane + 4 Ammonia (R00084, EC 2.5.1.61). Catalysed by hydroxymethylbilane synthase: hemC (KUV85_15820).
5) Hydroxymethylbilane => Uroporphyrinogen III. Hydroxymethylbilane <=> Uroporphyrinogen III + H2O (R03165, EC 4.2.1.75). Catalysed by uroporphyrinogen-III synthase: KUV85_12465; uroporphyrinogen III methyltransferase / synthase: KUV85_15825.
6) Uroporphyrinogen III => Coproporphyrinogen III. Uroporphyrinogen III <=> Coproporphyrinogen III + 4 CO2 (R03197, EC 4.1.1.37). Catalysed by uroporphyrinogen decarboxylase: hemE (KUV85_16970).
7) Coproporphyrinogen III => Coproporphyrin III. Coproporphyrinogen III + 3 Oxygen <=> Coproporphyrin III + 3 Hydrogen peroxide (R04178, EC 1.3.3.15). Catalysed by protoporphyrinogen/coproporphyrinogen III oxidase: KUV85_16990.
8) Coproporphyrin III => Fe-coproporphyrin III. Fe-coproporphyrin III + 2 H+ <=> Coproporphyrin III + Fe2+ (R11329, EC 4.99.1.9). Catalysed by protoporphyrin/coproporphyrin ferrochelatase: KUV85_03755.
9) Fe-coproporphyrin III => Heme. Fe-coproporphyrin III + 2 Hydrogen peroxide <=> Heme + 2 CO2 + 4 H2O (R11522, EC 1.3.98.5). Catalysed by hydrogen peroxide-dependent heme synthase: KUV85_16995.

[Reaction sequence 3]
1) L-Glutamyl-tRNA(Glu) => (S)-4-Amino-5-oxopentanoate. Reaction R04109 (KUV85_15815), as in step 1 of reaction sequence 2.
2) (S)-4-Amino-5-oxopentanoate => 5-Aminolevulinate. Reaction R02272 (hemL), as in step 2 of reaction sequence 2.
3) 5-Aminolevulinate => Porphobilinogen. Reaction R00036 (hemB), as in step 3 of reaction sequence 2.
4) Porphobilinogen => Hydroxymethylbilane. Reaction R00084 (hemC), as in step 4 of reaction sequence 2.
5) Hydroxymethylbilane => Uroporphyrinogen III. Reaction R03165 (KUV85_12465, KUV85_15825), as in step 5 of reaction sequence 2.
6) Uroporphyrinogen III => Precorrin 2. 2 S-Adenosyl-L-methionine + Uroporphyrinogen III <=> 2 S-Adenosyl-L-homocysteine + Precorrin 2 (R03194, EC 2.1.1.107). Catalysed by uroporphyrin-III C-methyltransferase / precorrin-2 dehydrogenase / sirohydrochlorin ferrochelatase: cobA (KUV85_04850); uroporphyrinogen III methyltransferase / synthase: KUV85_15825.
7) Precorrin 2 => Sirohydrochlorin. Precorrin 2 + NAD+ <=> Sirohydrochlorin + NADH + H+ (R03947, EC 1.3.1.76). Catalysed by uroporphyrin-III C-methyltransferase / precorrin-2 dehydrogenase / sirohydrochlorin ferrochelatase: cobA.
8) Sirohydrochlorin => Siroheme. Siroheme + 2 H+ <=> Fe2+ + Sirohydrochlorin (R02864, EC 4.99.1.4). Catalysed by uroporphyrin-III C-methyltransferase / precorrin-2 dehydrogenase / sirohydrochlorin ferrochelatase: cobA.

[Reaction sequence 4]
1) Uroporphyrinogen III => Precorrin 2. Reaction R03194 (cobA, KUV85_15825), as in step 6 of reaction sequence 3.
2) Precorrin 2 => Precorrin 3A. S-Adenosyl-L-methionine + Precorrin 2 <=> S-Adenosyl-L-homocysteine + Precorrin 3A + H+ (R03948, EC 2.1.1.130). Catalysed by precorrin-2 C20-methyltransferase / precorrin-3B C17-methyltransferase: cobJ (KUV85_07225).
3) Precorrin 3A => Precorrin 3B. Precorrin 3A + Oxygen + NADH + H+ <=> Precorrin 3B + NAD+ + H2O (R05217, EC 1.14.13.83). Catalysed by precorrin-3B synthase: KUV85_07215.
4) Precorrin 3B => Precorrin 4. S-Adenosyl-L-methionine + Precorrin 3B <=> S-Adenosyl-L-homocysteine + Precorrin 4 (R05180, EC 2.1.1.131). Catalysed by precorrin-2 C20-methyltransferase / precorrin-3B C17-methyltransferase: cobJ.
5) Precorrin 4 => Precorrin 5. S-Adenosyl-L-methionine + Precorrin 4 <=> S-Adenosyl-L-homocysteine + Precorrin 5 (R05181, EC 2.1.1.133). Catalysed by precorrin-4/cobalt-precorrin-4 C11-methyltransferase: KUV85_07235.
6) Precorrin 5 => Precorrin 6X. Precorrin 6X + Acetate + S-Adenosyl-L-homocysteine <=> Precorrin 5 + S-Adenosyl-L-methionine + H2O (R05219, EC 2.1.1.152). Catalysed by precorrin-6A synthase: KUV85_07290.
7) Precorrin 6X => Precorrin 6Y. Precorrin 6Y + NADP+ <=> Precorrin 6X + NADPH + H+ (R05150, EC 1.3.1.54). Catalysed by precorrin-6A/cobalt-precorrin-6A reductase: KUV85_07280.
8) Precorrin 6Y => Precorrin 8X. 2 S-Adenosyl-L-methionine + Precorrin 6Y <=> 2 S-Adenosyl-L-homocysteine + Precorrin 8X + CO2 (R05149, EC 2.1.1.132). Catalysed by precorrin-6B C5,15-methyltransferase / cobalt-precorrin-6B C5,C15-methyltransferase: cbiE (KUV85_07230).
9) Precorrin 8X <=> Hydrogenobyrinate (R05177, EC 5.4.99.61). Catalysed by precorrin-8X/cobalt-precorrin-8 methylmutase: KUV85_07220.
10) Hydrogenobyrinate => Hydrogenobyrinate a,c diamide. Hydrogenobyrinate + 2 L-Glutamine + 2 ATP + 2 H2O <=> Hydrogenobyrinate a,c diamide + 2 Orthophosphate + 2 L-Glutamate + 2 ADP (R05224, EC 6.3.5.9). Catalysed by cobyrinic acid a,c-diamide synthase: KUV85_07255.
11) Hydrogenobyrinate a,c diamide => Cob(II)yrinate a,c diamide. Hydrogenobyrinate a,c diamide + Cobalt ion + ATP + H2O <=> Cob(II)yrinate a,c diamide + Orthophosphate + ADP + H+ (R05227, EC 6.6.1.2). Catalysed by cobaltochelatase CobN: cobN (KUV85_07295).

[Reaction sequence 5 (genes listed for only part of it)]
1) L-Glutamate => L-Glutamyl-tRNA(Glu). tRNA(Glu) + L-Glutamate + ATP <=> L-Glutamyl-tRNA(Glu) + Diphosphate + AMP (R05578, EC 6.1.1.17). Catalysed by glutamyl-tRNA synthetase: gltX (KUV85_02185).
2) L-Glutamyl-tRNA(Glu) => (S)-4-Amino-5-oxopentanoate. Reaction R04109 (KUV85_15815), as in step 1 of reaction sequence 2.
3) (S)-4-Amino-5-oxopentanoate => 5-Aminolevulinate. Reaction R02272 (hemL), as in step 2 of reaction sequence 2.
4) 5-Aminolevulinate => Porphobilinogen. Reaction R00036 (hemB), as in step 3 of reaction sequence 2.
5) Porphobilinogen => Hydroxymethylbilane. Reaction R00084 (hemC), as in step 4 of reaction sequence 2.
6) Hydroxymethylbilane => Uroporphyrinogen III. Reaction R03165 (KUV85_12465, KUV85_15825), as in step 5 of reaction sequence 2.
7) Uroporphyrinogen III => Coproporphyrinogen III. Reaction R03197 (hemE), as in step 6 of reaction sequence 2.
8) Coproporphyrinogen III => Protoporphyrinogen IX. Reaction R03220 or R06895. No gene is listed for this step.
9) Protoporphyrinogen IX => Protoporphyrin. Protoporphyrinogen IX + 3 Oxygen <=> Protoporphyrin + 3 Hydrogen peroxide (R03222, EC 1.3.3.4). Catalysed by protoporphyrinogen/coproporphyrinogen III oxidase: KUV85_16990.
10) Protoporphyrin => Heme. Protoporphyrin + Fe2+ <=> Heme + 2 H+ (R00310, EC 4.98.1.1). Catalysed by protoporphyrin/coproporphyrin ferrochelatase: KUV85_03755.

[Further reactions]
Cobalt-sirohydrochlorin => Cobalt-factor III. Cobalt-sirohydrochlorin + S-Adenosyl-L-methionine <=> Cobalt-factor III + S-Adenosyl-L-homocysteine (R05808, EC 2.1.1.151). Catalysed by precorrin-2 C20-methyltransferase / precorrin-3B C17-methyltransferase: cobJ.
Cobalt-precorrin 4 => Cobalt-precorrin 5A. Cobalt-precorrin 4 + S-Adenosyl-L-methionine <=> Cobalt-precorrin 5A + S-Adenosyl-L-homocysteine (R05810, EC 2.1.1.271). Catalysed by precorrin-4/cobalt-precorrin-4 C11-methyltransferase: KUV85_07235.
Cobalt-precorrin 6 => Cobalt-dihydro-precorrin 6. Cobalt-precorrin 6 + NADH + H+ <=> Cobalt-dihydro-precorrin 6 + NAD+ (R05812, EC 1.3.1.106). Catalysed by precorrin-6A/cobalt-precorrin-6A reductase: KUV85_07280.
Cobalt-dihydro-precorrin 6 => Cobalt-precorrin 7. Cobalt-dihydro-precorrin 6 + S-Adenosyl-L-methionine <=> Cobalt-precorrin 7 + S-Adenosyl-L-homocysteine + CO2 (R07774, EC 2.1.1.196). Catalysed by precorrin-6B C5,15-methyltransferase / cobalt-precorrin-6B C5,C15-methyltransferase: cbiE.
Cobalt-precorrin 7 => Cobalt-precorrin 8. Cobalt-precorrin 7 + S-Adenosyl-L-methionine <=> Cobalt-precorrin 8 + S-Adenosyl-L-homocysteine (R07775, EC 2.1.1.289). Catalysed by precorrin-6B C5,15-methyltransferase / cobalt-precorrin-6B C5,C15-methyltransferase: cbiE.
Cobalt-precorrin 8 <=> Cobyrinate (R05814, EC 5.4.99.60). Catalysed by precorrin-8X/cobalt-precorrin-8 methylmutase: KUV85_07220.
Cobyrinate => Cob(II)yrinate a,c diamide. Cobyrinate + 2 L-Glutamine + 2 ATP + 2 H2O <=> Cob(II)yrinate a,c diamide + 2 L-Glutamate + 2 ADP + 2 Orthophosphate (R05815, EC 6.3.5.11). Catalysed by cobyrinic acid a,c-diamide synthase: KUV85_07255.
Cob(I)yrinate a,c diamide => Adenosyl cobyrinate a,c diamide. Cob(I)yrinate a,c diamide + ATP <=> Adenosyl cobyrinate a,c diamide + Triphosphate (R05220, EC 2.5.1.17). Catalysed by cob(I)alamin adenosyltransferase: KUV85_07990; cob(I)alamin adenosyltransferase: cobO.
Uroporphyrinogen I => Coproporphyrinogen I. Uroporphyrinogen I <=> Coproporphyrinogen I + 4 CO2 (R04972, EC 4.1.1.37). Catalysed by uroporphyrinogen decarboxylase: hemE.
Protoporphyrin => Magnesium protoporphyrin. ATP + Protoporphyrin + Magnesium cation + H2O <=> ADP + Orthophosphate + Magnesium protoporphyrin + 2 H+ (R03877, EC 6.6.1.1). Catalysed by magnesium chelatase subunit D: KUV85_07240; magnesium chelatase subunit I: KUV85_00165.
Fe2+ => Fe3+. Oxygen + 4 Fe2+ + 4 H+ <=> 4 Fe3+ + 2 H2O (R00078, EC 1.16.3.1). Catalysed by bacterioferritin B: KUV85_07840; multicopper oxidase: KUV85_06970.
Heme => Heme O. Heme + H2O + trans,trans-Farnesyl diphosphate <=> Heme O + Diphosphate (R07411, EC 2.5.1.141). Catalysed by heme o synthase: KUV85_04620.
Heme O => Heme A. Heme O + H2O + 2 Acceptor <=> Heme A + 2 Reduced acceptor (R07412, EC 1.17.99.9). Catalysed by heme a synthase: KUV85_04625.
Cob(I)alamin => Cobamide coenzyme. ATP + Cob(I)alamin <=> Triphosphate + Cobamide coenzyme (R01492, EC 2.5.1.17). Catalysed by cob(I)alamin adenosyltransferase: KUV85_07990; cob(I)alamin adenosyltransferase: cobO.
Cobinamide => Adenosyl cobinamide. ATP + Cobinamide <=> Triphosphate + Adenosyl cobinamide (R07268, EC 2.5.1.17). Catalysed by cob(I)alamin adenosyltransferase: KUV85_07990; cob(I)alamin adenosyltransferase: cobO.

This pathway is Porphyrin metabolism - Nocardioides panacisoli.
KEGG pathway npc00860
Class: Metabolism > Metabolism of cofactors and vitamins

[Modules complete in this genome]
Cobalamin biosynthesis, cobyrinate a,c-diamide => cobalamin (M00122)
Siroheme biosynthesis, glutamyl-tRNA => siroheme (M00846)
Heme biosynthesis, bacteria, glutamyl-tRNA => coproporphyrin III => heme (M00926)
